L-homocysteine biosynthesis in Streptomyces oceani

Class: Amino-acid biosynthesis. Proteins placed by automatic annotation (unreviewed entries).

Sub-pathway: L-homocysteine from S-adenosyl-L-homocysteine
Step 1 of 1: adenosylhomocysteinase (EC 3.13.2.1). Genes: ahcY (AN216_03210, A0A1E7KNK7)
  S-adenosyl-L-homocysteine + H2O = L-homocysteine + adenosine [RHEA:21708]
